Gut microbiome atlas model msp_0252: Vitamin B6 metabolism
Organism: unclassified Ruminiclostridium (metagenomic species pangenome msp_0252)
6 reactions.
The model file names no subsystems; reactions are grouped by the subsystem or pathway that their identifiers have in BiGG, VMH, KEGG or MetaCyc, so a group may be only a fragment of its pathway.

- ATP + Pyridoxal → ADP + Pyridoxal phosphate in the cytosol. ATP:pyridoxal 5'-phosphotransferase (EC 2.7.1.35), no gene assigned.
- NADPH + H+ + Pyridoxal → NADP + Pyridoxol in the cytosol. Pyridoxine:NADP+ 4-oxidoreductase (EC 1.1.1.65), no gene assigned.
- ATP + Pyridoxol → ADP + Pyridoxine phosphate in the cytosol. ATP:pyridoxal 5'-phosphotransferase (EC 2.7.1.35), no gene assigned.
- ATP + PM → ADP + Pyridoxamine phosphate in the cytosol. ATP:pyridoxal 5'-phosphotransferase (EC 2.7.1.35), no gene assigned.
- 2-Oxoglutarate + 4-(Phosphonooxy)-threonine ⇌ L-Glutamate + 2-Oxo-3-hydroxy-4-phosphobutanoate in the cytosol. O-Phospho-4-hydroxy-L-threonine:2-oxoglutarate aminotransferase (EC 2.6.1.52), no gene assigned.
- H2O + 4-(Phosphonooxy)-threonine → Phosphate + H+ + 4-Hydroxy-L-threonine in the cytosol. O-Phospho-4-hydroxy-L-threonine phospho-lyase (adding water) (EC 4.2.3.1), no gene assigned.